Chorismate biosynthesis in Peribacillus glennii

Class: Metabolic intermediate biosynthesis. Proteins placed by automatic annotation (unreviewed entries).

Sub-pathway: chorismate from D-erythrose 4-phosphate and phosphoenolpyruvate
Step 2 of 7: 3-dehydroquinate synthase (EC 4.2.3.4). Genes: aroB (D0466_06560, A0A372LJD8)
  7-phospho-2-dehydro-3-deoxy-D-arabino-heptonate = 3-dehydroquinate + phosphate [RHEA:21968]
Step 3 of 7: 3-dehydroquinate dehydratase (EC 4.2.1.10). Genes: aroQ (D0466_07280, A0A372LH82)
  3-dehydroquinate = 3-dehydroshikimate + H2O [RHEA:21096]
Step 4 of 7: shikimate dehydrogenase (NADP(+)) (EC 1.1.1.25). Genes: aroE (D0466_07900, A0A372LHJ5)
  shikimate + NADP(+) = 3-dehydroshikimate + NADPH + H(+) [RHEA:17737]
Step 5 of 7: shikimate kinase (EC 2.7.1.71). Genes: aroK (D0466_07370, A0A372LI75)
  shikimate + ATP = 3-phosphoshikimate + ADP + H(+) [RHEA:13121]
Step 6 of 7: 3-phosphoshikimate 1-carboxyvinyltransferase (EC 2.5.1.19). Genes: aroA (D0466_06540, A0A372LHR2)
  3-phosphoshikimate + phosphoenolpyruvate = 5-O-(1-carboxyvinyl)-3-phosphoshikimate + phosphate [RHEA:21256]
Step 7 of 7: chorismate synthase (EC 4.2.3.5). Genes: aroC (D0466_06565, A0A372LGV9)
  5-O-(1-carboxyvinyl)-3-phosphoshikimate = chorismate + phosphate [RHEA:21020]
